Pathway: Phagosome - Solanum stenotomum
KEGG pathway sstn04145
Organism: Solanum stenotomum (Eukaryotes > Plants > Eudicots > Nightshade family)
Projected from a reference pathway through KEGG orthologs, so not all of it need apply to this organism.
Class: Cellular Processes > Transport and catabolism

Interactions and regulation (reference wiring, genes placed by orthology)
- Key: -> activation, -| inhibition, => induced expression, =| repressed expression, --- binding, -+- dissociation, ..> indirect effect, -/- lost interaction, ... state change.
- 125845150 [RAB5A]/125848049 [RAB5A]/125848687 [RAB5A] --- 125854906 [PIK3C3]
- 125855173 [RAB7A] group (125855173 [RAB7A], 125856800 [RAB7A], 125860416 [RAB7A], 125870789 [RAB7A]) --- the complex of 125846361 [TUBA] group (125846361 [TUBA], 125846763 [TUBA], 125850123 [TUBA], 125857032 [TUBA], 125859108 [TUBA], 125859110 [TUBA], 125861197 [TUBA], 125867162 [TUBA], 125878246 [TUBA]) + 125854380 [TUBB] group (125854380 [TUBB], 125858041 [TUBB], 125860802 [TUBB], 125862740 [TUBB], 125864335 [TUBB], 125864344 [TUBB], 125864399 [TUBB], 125872899 [TUBB], 125874607 [TUBB], 125875287 [TUBB])
- 125846361 [TUBA] group --- 125854380 [TUBB] group

Genes
- 125854906: phosphatidylinositol 3-kinase, root isoform [K00914; EC 2.7.1.137]
- 125843573: putative 1-phosphatidylinositol-3-phosphate 5-kinase FAB1D [K00921; EC 2.7.1.150]
- 125857174: putative 1-phosphatidylinositol-3-phosphate 5-kinase FAB1C [K00921; EC 2.7.1.150]
- 125860970: 1-phosphatidylinositol-3-phosphate 5-kinase FAB1B-like isoform X1 [K00921; EC 2.7.1.150]
- 125861807: 1-phosphatidylinositol-3-phosphate 5-kinase FAB1B-like isoform X1 [K00921; EC 2.7.1.150]
- 125869397: putative 1-phosphatidylinositol-3-phosphate 5-kinase FAB1C [K00921; EC 2.7.1.150]
- 125872039: putative 1-phosphatidylinositol-3-phosphate 5-kinase FAB1D [K00921; EC 2.7.1.150]
- 125877829: 1-phosphatidylinositol-3-phosphate 5-kinase FAB1B-like [K00921; EC 2.7.1.150]
- 125849504: cathepsin B-like protease 3 [K01363; EC 3.4.22.1]
- 125849505: cathepsin B-like protease 2 [K01363; EC 3.4.22.1]
- 125849507: cathepsin B-like protease 3 [K01363; EC 3.4.22.1]
- 125845291: dynamin-2A-like [K01528; EC 3.6.5.5]
- 125853329: dynamin-2A [K01528; EC 3.6.5.5]
- 125850258: V-type H+-transporting ATPase subunit H [K02144]
- 125875889: V-type H+-transporting ATPase subunit H [K02144]
- 125861813: V-type proton ATPase catalytic subunit A [K02145; EC 7.1.2.2]
- 125874924: V-type proton ATPase catalytic subunit A-like [K02145; EC 7.1.2.2]
- 125864700: V-type H+-transporting ATPase subunit d [K02146]
- 125861177: V-type H+-transporting ATPase subunit B [K02147]
- 125865192: V-type H+-transporting ATPase subunit B [K02147]
- 125860825: V-type H+-transporting ATPase subunit C [K02148]
- 125866784: V-type H+-transporting ATPase subunit D [K02149]
- 125842190: V-type H+-transporting ATPase subunit E [K02150]
- 125862039: V-type H+-transporting ATPase subunit E [K02150]
- 125870773: V-type H+-transporting ATPase subunit E [K02150]
- 125878236: V-type H+-transporting ATPase subunit E [K02150]
- 125848999: V-type H+-transporting ATPase subunit F [K02151]
- 125846645: V-type H+-transporting ATPase subunit G [K02152]
- 125854566: V-type H+-transporting ATPase subunit G [K02152]
- 125867300: V-type H+-transporting ATPase subunit G [K02152]
- 125862099: V-type H+-transporting ATPase subunit e [K02153]
- 125877129: V-type H+-transporting ATPase subunit e [K02153]
- 125844083: V-type H+-transporting ATPase subunit a [K02154]
- 125859223: V-type H+-transporting ATPase subunit a [K02154]
- 125872836: V-type H+-transporting ATPase subunit a [K02154]
- 125877219: V-type H+-transporting ATPase subunit a [K02154]
- 125848445: V-type H+-transporting ATPase 16kDa proteolipid subunit [K02155]
- 125855106: V-type H+-transporting ATPase 16kDa proteolipid subunit [K02155]
- 125864515: V-type H+-transporting ATPase 16kDa proteolipid subunit [K02155]
- 125864516: V-type H+-transporting ATPase 16kDa proteolipid subunit [K02155]
- 125864517: V-type H+-transporting ATPase 16kDa proteolipid subunit [K02155]
- 125841737: V-type H+-transporting ATPase 21kDa proteolipid subunit [K03661]
- 125874828: V-type H+-transporting ATPase 21kDa proteolipid subunit [K03661]
- 125843181: rac-like GTP-binding protein 5 [K04392]
- 125847852: rac-like GTP-binding protein RAC13 [K04392]
- 125849340: rac-like GTP-binding protein ARAC1 [K04392]
- 125849503: rac-like GTP-binding protein RHO1 [K04392]
- 125858577: rac-like GTP-binding protein RHO1 [K04392]
- 125860908: rac-like GTP-binding protein 3 isoform X1 [K04392]
- 125861681: rac-like GTP-binding protein ARAC7 isoform X1 [K04392]
- 125864758: rac-like GTP-binding protein ARAC3 [K04392]
- 125874361: rac-like GTP-binding protein 5 [K04392]
- 125876869: rac-like GTP-binding protein ARAC7 [K04392]
- 125857592: protein transport protein Sec61 subunit gamma-1 [K07342]
- 125874992: protein transport protein Sec61 subunit gamma-1-like [K07342]
- 125846361: tubulin alpha-3 chain-like [K07374]
- 125846763: tubulin alpha chain-like [K07374]
- 125850123: tubulin alpha chain-like [K07374]
- 125857032: tubulin alpha chain [K07374]
- 125859108: tubulin alpha-2 chain-like [K07374]
- 125859110: tubulin alpha-2 chain-like [K07374]
- 125861197: tubulin alpha-3 chain-like [K07374]
- 125867162: tubulin alpha-5 chain [K07374]
- 125878246: tubulin alpha chain-like [K07374]
- 125854380: tubulin beta-1 chain [K07375]
- 125858041: tubulin beta-1 chain [K07375]
- 125860802: tubulin beta chain-like [K07375]
- 125862740: tubulin beta chain-like [K07375]
- 125864335: tubulin beta-5 chain [K07375]
- 125864344: tubulin beta-2 chain-like [K07375]
- 125864399: tubulin beta-2 chain [K07375]
- 125872899: tubulin beta-2 chain-like [K07375]
- 125874607: tubulin beta-1 chain-like [K07375]
- 125875287: tubulin beta-2 chain-like [K07375]
- 125845150: ras-related protein RABF1 [K07887, K07889]
- 125848049: ras-related protein RABF2a [K07887]
- 125848687: ras-related protein RHN1 [K07887, K07889]
- 125855173: ras-related protein Rab7-like [K07897; EC 3.6.5.2]
- 125856800: ras-related protein Rab7 [K07897; EC 3.6.5.2]
- 125860416: ras-related protein Rab7 [K07897; EC 3.6.5.2]
- 125870789: ras-related protein RABG3f [K07897; EC 3.6.5.2]
- 125857463: calnexin homolog 1 [K08054]
- 125872308: calnexin homolog 1-like [K08054]
- 125856827: calreticulin-3-like isoform X1 [K08057]
- 125866659: calreticulin [K08057]
- 125867386: calreticulin-3-like [K08057]
- 125856891: serine\/threonine-protein kinase VPS15 isoform X1 [K08333; EC 2.7.11.1]
- 125868138: beclin-1-like protein [K08334]
- 125861756: ubiquitin-like protein ATG12 [K08336]
- 125844227: ubiquitin-like modifier-activating enzyme atg7 [K08337]
- 125848530: autophagy protein 5 [K08339]
- 125841989: autophagy-related protein 8f-like [K08341]
- 125842380: autophagy-related protein 8f [K08341]
- 125846300: autophagy-related protein 8C-like [K08341]
- 125849814: autophagy-related protein 8i [K08341]
- 125860536: autophagy-related protein 8C-like isoform X1 [K08341]
- 125864646: autophagy-related protein 8C-like [K08341]
- 125876163: autophagy-related protein 8C-like [K08341]
- 125853422: cysteine protease ATG4-like isoform X1 [K08342; EC 3.4.22.-]
- 125876321: autophagy-related protein 3 [K08343]
- 125850752: syntaxin-81-like [K08492]
- 125860249: syntaxin-81-like [K08492]
- 125845366: vesicle-associated membrane protein 727 [K08515]
- 125847929: vesicle-associated membrane protein 721-like [K08515]
- 125853834: vesicle-associated membrane protein 724 [K08515]
- 125861933: putative vesicle-associated membrane protein 726 [K08515]
- 125870409: putative vesicle-associated membrane protein 726 [K08515]
- 125871465: vesicle-associated membrane protein 722 [K08515]
- 125872064: vesicle-associated membrane protein 714 [K08515]
- 125872727: vesicle-associated membrane protein 711-like [K08515]
- 125874324: vesicle-associated membrane protein 721-like [K08515]
- 125858049: 25.3 kDa vesicle transport protein [K08517]
- 125860549: 25.3 kDa vesicle transport protein-like [K08517]
- 125861745: 25.3 kDa vesicle transport protein-like [K08517]
- 125872499: 25.3 kDa vesicle transport protein [K08517]
- 125860034: protein transport protein Sec61 subunit beta-like [K09481]
- 125867656: protein transport protein Sec61 subunit beta-like [K09481]
- 125867657: protein transport protein Sec61 subunit beta-like [K09481]
- 125873182: protein transport protein Sec61 subunit beta-like [K09481]
- 125863365: uncharacterized protein LOC125863365 [K10418]
- 125876711: uncharacterized protein LOC125876711 [K10418]
- 125849380: uncharacterized protein LOC125849380 [K10956]
- 125864717: uncharacterized protein LOC125864717 [K10956]
- 125876006: preprotein translocase subunit SCY1, chloroplastic [K10956]
- 125858137: autophagy-related protein 16-like isoform X1 [K17890]
- 125853673: vacuolar protein sorting-associated protein 9A-like isoform X1 [K20131]
- 125872640: vacuolar protein-sorting-associated protein 11 homolog [K20179]
- 125875884: protein VACUOLELESS1 [K20180]
- 125867364: vacuolar sorting protein 18-like [K20181]
- 125872820: vacuolar sorting protein 18-like [K20181]
- 125866711: vacuolar protein-sorting-associated protein 33 homolog [K20182]
- 125849232: vacuolar sorting protein 39-like isoform X1 [K20183]
- 125875780: vacuolar sorting protein 39-like [K20183]
- 125843944: vacuolar protein sorting-associated protein 41 homolog [K20184]
- 125872691: vacuolar protein sorting-associated protein 41 homolog [K20184]
- 125858259: vacuolar fusion protein MON1 homolog [K20195]
- 125870399: uncharacterized protein LOC125870399 isoform X1 [K21249]
- 125852515: uncharacterized protein LOC125852515 [K22644]
- 125852516: uncharacterized protein LOC125852516 [K22644]
- 125849313: vacuolar fusion protein CCZ1 homolog B-like isoform X1 [K27045]
